Organism: Homo sapiens

Components:
1. DCAF7 (DDB1- and CUL4-associated factor 7, UniProt P61962)
2. TROAP (Tastin, UniProt Q12815)
3. DYRK1A (Dual specificity tyrosine-phosphorylation-regulated kinase 1A, UniProt Q13627)
4. SOWAHA (Ankyrin repeat domain-containing protein SOWAHA, UniProt Q2M3V2)
5. C10orf71 (Cardiac-enriched FHL2-interacting protein, UniProt Q711Q0)
6. FANCD2OS (FANCD2 opposite strand protein, UniProt Q96PS1)
7. C16orf95 (Uncharacterized protein C16orf95, UniProt Q9H693)
8. FBRSL1 (Fibrosin-1-like protein, UniProt Q9HCM7)
9. FAM53C (Protein FAM53C, UniProt Q9NYF3)
10. DYRK1B (Dual specificity tyrosine-phosphorylation-regulated kinase 1B, UniProt Q9Y463)

hu.MAP: huMAP3_05965.1
Evidence: machine learning method evidence used in automatic assertion (ECO:0008004)

Complex: Predicted complex C10orf71-C16orf95-DCAF7-DYRK1A and others
Complex Portal accession: CPX-18991